Pathway: Valine, leucine and isoleucine degradation - Acidobacterium capsulatum
KEGG pathway aca00280
Organism: Acidobacterium capsulatum (Prokaryotes > Bacteria > Acidobacteriota > Acidobacterium)
Derived from the reference map by orthology, which does not show that the pathway is active here.
Class: Metabolism > Amino acid metabolism

Propanoyl-CoA metabolism, propanoyl-CoA => succinyl-CoA (module M00741, partly present)
1. Propanoyl-CoA => (S)-Methylmalonyl-CoA. ATP + Propanoyl-CoA + HCO3- <=> ADP + Orthophosphate + (S)-Methylmalonyl-CoA (R01859, EC 6.4.1.3). Catalysed by propionyl-CoA carboxylase beta subunit: pccB (ACP_1811).
2. (S)-Methylmalonyl-CoA <=> (R)-Methylmalonyl-CoA. (R)-Methylmalonyl-CoA <=> (S)-Methylmalonyl-CoA (R02765, EC 5.1.99.1). Catalysed by methylmalonyl-CoA/ethylmalonyl-CoA epimerase: ACP_1022.
3. (R)-Methylmalonyl-CoA <=> Succinyl-CoA (R00833, EC 5.4.99.2). Catalysed by methylmalonyl-CoA mutase, N-terminal domain: bhbA1 (ACP_0323), bhbA2 (ACP_1898); methylmalonyl-CoA mutase, C-terminal domain: ACP_2837.

Further reactions
  L-Leucine <=> 4-Methyl-2-oxopentanoate. L-Leucine + 2-Oxoglutarate <=> 4-Methyl-2-oxopentanoate + L-Glutamate (R01090, EC 2.6.1.42). Catalysed by branched-chain amino acid aminotransferase: ilvE (ACP_2474).
  4-Methyl-2-oxopentanoate + Thiamin diphosphate => 3-Methyl-1-hydroxybutyl-ThPP. 4-Methyl-2-oxopentanoate + Thiamin diphosphate <=> 3-Methyl-1-hydroxybutyl-ThPP + CO2 (R07601, EC 1.2.4.4). Catalysed by 2-oxoisovalerate dehydrogenase E1 component: ACP_3156.
  3-Methyl-1-hydroxybutyl-ThPP + Enzyme N6-(lipoyl)lysine <=> [Dihydrolipoyllysine-residue (2-methylpropanoyl)transferase] S-(3-methylbutanoyl)dihydrolipoyllysine + Thiamin diphosphate (R07602, EC 1.2.4.4). Catalysed by 2-oxoisovalerate dehydrogenase E1 component: ACP_3156.
  Enzyme N6-(dihydrolipoyl)lysine => Enzyme N6-(lipoyl)lysine. Enzyme N6-(dihydrolipoyl)lysine + NAD+ <=> Enzyme N6-(lipoyl)lysine + NADH + H+ (R07618, EC 1.8.1.4). Catalysed by dihydrolipoyl dehydrogenase: lpdA (ACP_2857).
  (S)-3-Hydroxy-3-methylglutaryl-CoA => Acetoacetate. (S)-3-Hydroxy-3-methylglutaryl-CoA <=> Acetyl-CoA + Acetoacetate (R01360, EC 4.1.3.4). Catalysed by hydroxymethylglutaryl-CoA lyase: ACP_1662.
  3-Methyl-2-oxobutanoic acid + Thiamin diphosphate => 2-Methyl-1-hydroxypropyl-ThPP. 3-Methyl-2-oxobutanoic acid + Thiamin diphosphate <=> 2-Methyl-1-hydroxypropyl-ThPP + CO2 (R07599, EC 1.2.4.4). Catalysed by 2-oxoisovalerate dehydrogenase E1 component: ACP_3156.
  2-Methyl-1-hydroxypropyl-ThPP + Enzyme N6-(lipoyl)lysine <=> [Dihydrolipoyllysine-residue (2-methylpropanoyl)transferase] S-(2-methylpropanoyl)dihydrolipoyllysine + Thiamin diphosphate (R07600, EC 1.2.4.4). Catalysed by 2-oxoisovalerate dehydrogenase E1 component: ACP_3156.
  (S)-3-Methyl-2-oxopentanoic acid + Thiamin diphosphate => 2-Methyl-1-hydroxybutyl-ThPP. (S)-3-Methyl-2-oxopentanoic acid + Thiamin diphosphate <=> 2-Methyl-1-hydroxybutyl-ThPP + CO2 (R07603, EC 1.2.4.4). Catalysed by 2-oxoisovalerate dehydrogenase E1 component: ACP_3156.
  Enzyme N6-(lipoyl)lysine + 2-Methyl-1-hydroxybutyl-ThPP => [Dihydrolipoyllysine-residue (2-methylpropanoyl)transferase] S-(2-methylbutanoyl)dihydrolipoyllysine + Thiamin diphosphate. 2-Methyl-1-hydroxybutyl-ThPP + Enzyme N6-(lipoyl)lysine <=> [Dihydrolipoyllysine-residue (2-methylpropanoyl)transferase] S-(2-methylbutanoyl)dihydrolipoyllysine + Thiamin diphosphate (R07604, EC 1.2.4.4). Catalysed by 2-oxoisovalerate dehydrogenase E1 component: ACP_3156.
  (S)-2-Methylbutanoyl-CoA => 2-Methylbut-2-enoyl-CoA. (S)-2-Methylbutanoyl-CoA + Acceptor <=> 2-Methylbut-2-enoyl-CoA + Reduced acceptor (R03172, EC 1.3.8.1). Catalysed by butyryl-CoA dehydrogenase: ACP_2397.
  2-Methylacetoacetyl-CoA => Propanoyl-CoA + Acetyl-CoA. Propanoyl-CoA + Acetyl-CoA <=> CoA + 2-Methylacetoacetyl-CoA (R00927, EC 2.3.1.16). Catalysed by acetyl-CoA acyltransferase: ACP_2819.
  Acetyl-CoA <=> Acetoacetyl-CoA. 2 Acetyl-CoA <=> CoA + Acetoacetyl-CoA (R00238, EC 2.3.1.16, 2.3.1.9). Catalysed by acetyl-CoA C-acetyltransferase: ACP_2309; acetyl-CoA acyltransferase: ACP_2819.
  2-Methylpropanoyl-CoA => 2-Methylprop-2-enoyl-CoA. 2-Methylpropanoyl-CoA + Acceptor <=> 2-Methylprop-2-enoyl-CoA + Reduced acceptor (R02661, EC 1.3.8.1). Catalysed by butyryl-CoA dehydrogenase: ACP_2397.
  (S)-Methylmalonate semialdehyde => Methylmalonate. (S)-Methylmalonate semialdehyde + NAD+ + H2O <=> Methylmalonate + NADH + H+ (R03869, EC 1.2.1.3). Catalysed by aldehyde dehydrogenase (NAD+): ACP_3483.
  Acetoacetate <=> Acetoacetyl-CoA. Succinyl-CoA + Acetoacetate <=> Succinate + Acetoacetyl-CoA (R00410, EC 2.8.3.5). Catalysed by 3-oxoacid CoA-transferase subunit A: ACP_0927; 3-oxoacid CoA-transferase subunit B: dxnH (ACP_0929).
  L-Valine <=> 3-Methyl-2-oxobutanoic acid. L-Valine + 2-Oxoglutarate <=> 3-Methyl-2-oxobutanoic acid + L-Glutamate (R01214, EC 2.6.1.42). Catalysed by branched-chain amino acid aminotransferase: ilvE.
  L-Isoleucine <=> (S)-3-Methyl-2-oxopentanoic acid. L-Isoleucine + 2-Oxoglutarate <=> (S)-3-Methyl-2-oxopentanoic acid + L-Glutamate (R02199, EC 2.6.1.42). Catalysed by branched-chain amino acid aminotransferase: ilvE.
